Organism: Fonsecaea multimorphosa CBS 102226. Proteins placed by automatic annotation (unreviewed entries).

Sub-pathway: AMP from IMP
Step 1 of 2: adenylosuccinate synthase (EC 6.3.4.4). Genes: Z520_09779 (A0A0D2KCH1)
  IMP + L-aspartate + GTP = N(6)-(1,2-dicarboxyethyl)-AMP + GDP + phosphate + 2 H(+) [RHEA:15753]
Step 2 of 2: adenylosuccinate lyase (EC 4.3.2.2). Genes: Z520_11670 (A0A0D2I5U1)
  N(6)-(1,2-dicarboxyethyl)-AMP = fumarate + AMP [RHEA:16853]
  (2S)-2-[5-amino-1-(5-phospho-beta-D-ribosyl)imidazole-4-carboxamido]succinate = 5-amino-1-(5-phospho-beta-D-ribosyl)imidazole-4-carboxamide + fumarate [RHEA:23920]

Pathway: AMP biosynthesis via de novo pathway (purine metabolism) in Fonsecaea multimorphosa CBS 102226.
